Organism: Cucumis sativus
Source: CucumberCyc enzyme list, placed on PMN pathways by enzyme name (computationally predicted pathway/genome database)

Reactions in order:
1. daphnetin + D-glucopyranose => daphnetin-8-glucoside + H2O (EC 2.4.1.-)
   no enzyme is linked to this step in the database
2. UDP-α-D-glucose + daphnetin => UDP + 4-O- β -D-glucosyl-daphnetin + H+ (EC 2.4.1.126)
   no enzyme is linked to this step in the database
3. S-adenosyl-L-methionine + daphnetin => S-adenosyl-L-homocysteine + 7-hydroxy-8-methoxycoumarin + H+ (EC 2.1.1.-)
   no enzyme is linked to this step in the database
4. UDP-α-D-glucose + daphnetin => UDP + 3-O-β-D-glucosyl-daphnetin + H+ (EC 2.4.1.91)
   enzyme: daphnetin 3-O-glucosyltransferase, encoded by Cucsa.058290, Cucsa.058340, Cucsa.058350, Cucsa.058360, Cucsa.058370, Cucsa.058380, Cucsa.058400

Genes (7): Cucsa.058290, Cucsa.058340, Cucsa.058350, Cucsa.058360, Cucsa.058370, Cucsa.058380, Cucsa.058400

This is the pathway daphnetin modification

Identifier: PWY-7055
Pathway class: Coumarins Biosynthesis
Linked pathways: daphnetin -> daphnin interconversion
Expected taxonomic range: Spermatophyta
Expected taxonomic range: Spermatophyta
References: PMID 18487633, 12480941, 10403826

Summary (from the reference record of this pathway):
Simple hydroxylated and methoxylated coumarins are widely distributed in plants as well as in microorganisms and animals. Contrary to that the more complex coumarins (e.g. bicoumarins) are often highly specific for certain plant families with only limited knowledge about their metabolic scope or physiological functions. Among the estimated 1000 natural occurring coumarins so far only a minority could be linked to metabolic activities in plants such as growth and development processes, or acting as peroxyl radical scavengers [PMID 12480941] and defense agents. Daphnetin (7,8-dihydroxycoumarin), the aglycone of daphnin, has been first isolated and characterized in Hydrangea macrophylla and later on shown to be present in other plant families as well (e.g. ). Daphnetin has been reported to undergo a variety of metabolic modifications. Besides position specific glycosylation in ring position 3 ([PMID 18487633]), 4 (), 7 () and 8 ( () daphnetin was also the exclusive substrate for a O-methyltransferase forming 7-hydroxy-8-methoxycoumarin (hydrangetin) ([PMID 12480941]). Interestingly, daphnetin had also been reported as a protein kinase inhibitor ([PMID 10403826]). The fact that its methoxylation modulated the kinase inhibition and as a result influenced cold acclimation and photosystem II excitation pressure in rye ([PMID 12480941]) has been discussed as a hormone-like signaling event () which has not been reported for coumarins before.
